L-phenylalanine biosynthesis in Aequorivita antarctica

Class: Amino-acid biosynthesis. Proteins placed by automatic annotation (unreviewed entries).

Sub-pathway: phenylpyruvate from prephenate
Step 1 of 1: prephenate dehydratase (EC 4.2.1.51). Genes: ESU54_09780 (A0A5C6YYZ0)
  prephenate + H(+) = 3-phenylpyruvate + CO2 + H2O [RHEA:21648]
